Clusters of the STRING functional association network
Organism: Ornithorhynchus anatinus

SUMO polymer binding, and MRPS27/PTCD2: F6RDR1_ORNAN, SOBP, F6YDF0_ORNAN, PTCD2, K7EB67_ORNAN
Mixed, incl. ATPase activator activity, and Domain of unknown function DUF4605: FAM241A, F7CYB8_ORNAN, C5orf24, LOC100078683, CRYBG1, MYDGF, ZNF804A, F7DTI1_ORNAN, MMRN1, CCSER1, F6Z2V8_ORNAN, K7EHK1_ORNAN
Mixed, incl. Serine-rich coiled-coil domain-containing protein, and Positive regulation of dendritic spine maintenance: LOC100078683, CRYBG1, ZNF804A, F7DTI1_ORNAN, CCSER1, K7EHK1_ORNAN
Mixed, incl. Myosin head/neck binding, and EVE domain: F7FWU9_ORNAN, C7orf57, BTBD17, LIMD2, UBASH3A, ARHGAP45, THYN1, C8H7orf31, LIMCH1, F6ZKF2_ORNAN, ZNF771, RBIS, C3H10orf53, F7E6C0_ORNAN, RNF214, F6XFV2_ORNAN, F7G713_ORNAN, LRRCC1, K7E7C2_ORNAN, K7EBH3_ORNAN, K7EEF0_ORNAN
Mixed, incl. Myosin head/neck binding, and EVE domain: F7FWU9_ORNAN, BTBD17, UBASH3A, ARHGAP45, THYN1, LIMCH1, F6ZKF2_ORNAN, RBIS, F7E6C0_ORNAN, RNF214, F6XFV2_ORNAN, F7G713_ORNAN, LRRCC1, K7E7C2_ORNAN, K7EBH3_ORNAN, K7EEF0_ORNAN
Myosin head/neck binding, and Four and a half LIM domains protein 2/3/5: F7FWU9_ORNAN, LIMCH1, F6ZKF2_ORNAN, F7G713_ORNAN, K7E7C2_ORNAN
Mixed, incl. Histidine phosphatase superfamily (branch 1), and Fes/CIP4 homology domain: BTBD17, UBASH3A, ARHGAP45, RBIS, F7E6C0_ORNAN, LRRCC1, K7EBH3_ORNAN
Mixed, incl. LIM domain, and Regulation of lipid metabolism by PPARalpha: C7orf57, LIMD2, C8H7orf31, ZNF771, C3H10orf53
Mostly uncharacterized, incl. phosphatidylinositol-3,4,5-trisphosphate binding, and Positive regulation of mitophagy: F6XMB6_ORNAN, TANC2, ZZEF1, PLCXD3, F7FRQ3_ORNAN, F6U2C1_ORNAN, RGS7BP, PLXDC2, SBK3, KIAA1217, F6V5T9_ORNAN, ANKIB1, VPS13D, TANC1, ALX1, SBK1, ARAP2, ABRACL, F6UBV3_ORNAN, LANCL1, F6S8A8_ORNAN, ARAP1, GATAD1, PRR16, F6ZEG4_ORNAN, SPECC1L, F6U1F0_ORNAN, F7A117_ORNAN, AGAP1, F7CTV4_ORNAN, AMMECR1L, F7DSS1_ORNAN, F6VUN4_ORNAN, F6VUJ4_ORNAN, DIXDC1, AGAP2, PHF24, F7G788_ORNAN, F7ESJ5_ORNAN, F7EIU3_ORNAN, F7F6P8_ORNAN, F6S1M8_ORNAN, KRT80, F6YQV6_ORNAN, K7E6V6_ORNAN, ARMC6, K7E9I4_ORNAN, ARAP3, PLXDC1, K7EC47_ORNAN, K7ECT4_ORNAN, ZZEF1-2, K7EEZ1_ORNAN, K7EGI6_ORNAN, K7EGR9_ORNAN
Mostly uncharacterized, incl. Ras association (RalGDS/AF-6) domain, and Detection of mechanical stimulus involved in sensory perception of pain: F6XMB6_ORNAN, TANC2, PLCXD3, F7FRQ3_ORNAN, F6U2C1_ORNAN, RGS7BP, PLXDC2, SBK3, KIAA1217, F6V5T9_ORNAN, TANC1, SBK1, ARAP2, ABRACL, F6UBV3_ORNAN, LANCL1, ARAP1, F6ZEG4_ORNAN, AGAP1, F7CTV4_ORNAN, F7DSS1_ORNAN, F6VUJ4_ORNAN, DIXDC1, AGAP2, PHF24, F7G788_ORNAN, F7ESJ5_ORNAN, F6S1M8_ORNAN, F6YQV6_ORNAN, ARMC6, ARAP3, PLXDC1, K7EC47_ORNAN, K7EGR9_ORNAN
Mixed, incl. Ras association (RalGDS/AF-6) domain, and Detection of mechanical stimulus involved in sensory perception of pain: F6XMB6_ORNAN, F7FRQ3_ORNAN, PLXDC2, KIAA1217, F6V5T9_ORNAN, ARAP2, F6UBV3_ORNAN, LANCL1, ARAP1, F6ZEG4_ORNAN, AGAP1, F6VUJ4_ORNAN, AGAP2, PHF24, F6S1M8_ORNAN, F6YQV6_ORNAN, ARAP3, PLXDC1, K7EGR9_ORNAN
Mixed, incl. ARAP, RhoGAP domain, and Actin interacting protein 3: PLXDC2, KIAA1217, F6V5T9_ORNAN, ARAP2, F6VUJ4_ORNAN, F6S1M8_ORNAN, PLXDC1
Mixed, incl. Ras association (RalGDS/AF-6) domain, and Negative regulation of Rac protein signal transduction: ARAP1, F6ZEG4_ORNAN, AGAP2, F6YQV6_ORNAN, ARAP3, K7EGR9_ORNAN
Mixed, incl. Negative regulation of lipid kinase activity, and Anchored component of postsynaptic density membrane: TANC2, PLCXD3, RGS7BP, SBK3, TANC1, SBK1, ABRACL, F7CTV4_ORNAN, F7DSS1_ORNAN, F7G788_ORNAN, ARMC6
Mixed, incl. Negative regulation of lipid kinase activity, and Anchored component of postsynaptic density membrane: PLCXD3, RGS7BP, TANC1, SBK1, F7DSS1_ORNAN, F7G788_ORNAN
Mixed, incl. Positive regulation of mitophagy, and Histone reader activity: ZZEF1, ANKIB1, VPS13D, ALX1, F6S8A8_ORNAN, GATAD1, PRR16, SPECC1L, F6U1F0_ORNAN, F7A117_ORNAN, AMMECR1L, F6VUN4_ORNAN, F7EIU3_ORNAN, F7F6P8_ORNAN, KRT80, K7E6V6_ORNAN, K7E9I4_ORNAN, K7ECT4_ORNAN, ZZEF1-2, K7EEZ1_ORNAN, K7EGI6_ORNAN
Mixed, incl. Positive regulation of mitophagy, and Histone reader activity: ZZEF1, VPS13D, F6S8A8_ORNAN, PRR16, F7A117_ORNAN, AMMECR1L, F7EIU3_ORNAN, F7F6P8_ORNAN, KRT80, K7ECT4_ORNAN, ZZEF1-2, K7EEZ1_ORNAN, K7EGI6_ORNAN
Mixed, incl. Positive regulation of mitophagy, and Domain of unknown function (DUF4589): VPS13D, F6S8A8_ORNAN, PRR16, F7A117_ORNAN, F7F6P8_ORNAN, K7ECT4_ORNAN, K7EGI6_ORNAN
Histone reader activity, and AMMECR1: ZZEF1, AMMECR1L, F7EIU3_ORNAN, KRT80, ZZEF1-2, K7EEZ1_ORNAN
Mixed, incl. In Between Ring fingers, and OAR domain: ANKIB1, ALX1, GATAD1, SPECC1L, F6U1F0_ORNAN, F6VUN4_ORNAN, K7E6V6_ORNAN, K7E9I4_ORNAN
HCO3- transporter family, and Regulation of mitotic cytokinesis: F7GAH0_ORNAN, F7GA40_ORNAN, F6QH83_ORNAN, CYB5D1, F7F7Q1_ORNAN, F7AMM7_ORNAN, RALGAPA2, KANK4, F7FSH3_ORNAN, F7FC07_ORNAN, NKIRAS2, SLC4A8, F7CS90_ORNAN, F7CS70_ORNAN, F7CS41_ORNAN, F7AGJ0_ORNAN, SLC4A11, F7GBG2_ORNAN, F7AKU6_ORNAN, F6Y7R1_ORNAN, F7E8K5_ORNAN, F7E8H9_ORNAN, F6SCN0_ORNAN, DCDC1, F6YK56_ORNAN, GAB3, F7DPZ8_ORNAN, RALGAPA1, RALGAPB, F6WDG7_ORNAN, F6PPZ1_ORNAN, F6VS09_ORNAN, F7CZX1_ORNAN, SLC4A5, F6SRH6_ORNAN, F6QXN8_ORNAN, F6XRA0_ORNAN, K7E6H4_ORNAN, K7ECR3_ORNAN, K7EDL8_ORNAN, K7EFI8_ORNAN, K7EFU6_ORNAN, K7EI20_ORNAN
Borate transport, and Ral GTPase-activating protein subunit alpha/beta, N-terminal domain: F7GAH0_ORNAN, F7GA40_ORNAN, F6QH83_ORNAN, F7F7Q1_ORNAN, F7AMM7_ORNAN, RALGAPA2, KANK4, F7FSH3_ORNAN, F7FC07_ORNAN, NKIRAS2, F7CS90_ORNAN, F7CS70_ORNAN, F7CS41_ORNAN, F7AGJ0_ORNAN, SLC4A11, F7GBG2_ORNAN, F7AKU6_ORNAN, F7E8K5_ORNAN, F7E8H9_ORNAN, F6YK56_ORNAN, GAB3, F7DPZ8_ORNAN, RALGAPA1, RALGAPB, F6PPZ1_ORNAN, F6VS09_ORNAN, F7CZX1_ORNAN, SLC4A5, F6SRH6_ORNAN, F6QXN8_ORNAN, K7E6H4_ORNAN, K7ECR3_ORNAN, K7EDL8_ORNAN, K7EFI8_ORNAN
Borate transport: F7GA40_ORNAN, F6QH83_ORNAN, F7F7Q1_ORNAN, F7AMM7_ORNAN, KANK4, F7FSH3_ORNAN, F7FC07_ORNAN, F7CS90_ORNAN, F7CS41_ORNAN, F7AGJ0_ORNAN, SLC4A11, F7GBG2_ORNAN, F7AKU6_ORNAN, F7E8K5_ORNAN, F7E8H9_ORNAN, F6YK56_ORNAN, F7DPZ8_ORNAN, F6VS09_ORNAN, F7CZX1_ORNAN, K7ECR3_ORNAN
Borate transport: F7GA40_ORNAN, F6QH83_ORNAN, F7F7Q1_ORNAN, F7AMM7_ORNAN, F7CS90_ORNAN, F7CS41_ORNAN, F7AGJ0_ORNAN, SLC4A11, F7GBG2_ORNAN, F7AKU6_ORNAN, F7E8K5_ORNAN, F7E8H9_ORNAN, F6YK56_ORNAN, F7DPZ8_ORNAN, K7ECR3_ORNAN
Borate transport: F6QH83_ORNAN, F7F7Q1_ORNAN, F7AMM7_ORNAN, F7CS41_ORNAN, F7AGJ0_ORNAN, SLC4A11, F7GBG2_ORNAN, F7E8K5_ORNAN, F7E8H9_ORNAN, F7DPZ8_ORNAN
Borate transport: F6QH83_ORNAN, F7F7Q1_ORNAN, F7AGJ0_ORNAN, SLC4A11, F7GBG2_ORNAN
This domain contains 8 conserved cysteine residues, but this family only contains 7 of them to overlaps with other domains. It is found in disease-related proteins including von Willebrand factor, Alpha tectorin, Zonadhesin and Mucin., and Immunoglobulin binding: F6TN11_ORNAN, F6YYB9_ORNAN, F7G035_ORNAN, F7G024_ORNAN, F6XUZ1_ORNAN, F7BRW6_ORNAN, F7C263_ORNAN, F7EGL8_ORNAN, F8, F6U586_ORNAN, MUC19, F6S425_ORNAN, MUC2, F7FM25_ORNAN, F7FZ68_ORNAN, GP9, F6VHK5_ORNAN, CPN2, F7ELJ7_ORNAN, MUC6, F6RWG5_ORNAN, F7EYH3_ORNAN, K7E8F6_ORNAN, K7E8W4_ORNAN, OTOG, K7E9C1_ORNAN, K7EAC7_ORNAN, K7EAE0_ORNAN, VWF, K7EB14_ORNAN, STRC, K7EEL9_ORNAN, SSPO, K7EH30_ORNAN
This domain contains 8 conserved cysteine residues, but this family only contains 7 of them to overlaps with other domains. It is found in disease-related proteins including von Willebrand factor, Alpha tectorin, Zonadhesin and Mucin., and Blood coagulation, intrinsic pathway: F6TN11_ORNAN, F6YYB9_ORNAN, F7G035_ORNAN, F7G024_ORNAN, F6XUZ1_ORNAN, F7BRW6_ORNAN, F7C263_ORNAN, F7EGL8_ORNAN, F8, F6U586_ORNAN, MUC19, F6S425_ORNAN, MUC2, F7FM25_ORNAN, F7FZ68_ORNAN, GP9, F6VHK5_ORNAN, CPN2, F7ELJ7_ORNAN, MUC6, F6RWG5_ORNAN, F7EYH3_ORNAN, K7E8W4_ORNAN, K7E9C1_ORNAN, K7EAC7_ORNAN, K7EAE0_ORNAN, VWF, K7EEL9_ORNAN
Mixed, incl. Ral GTPase-activating protein subunit alpha/beta, N-terminal domain, and Sodium:bicarbonate symporter activity: F7GAH0_ORNAN, RALGAPA2, NKIRAS2, F7CS70_ORNAN, RALGAPA1, RALGAPB, SLC4A5, F6SRH6_ORNAN, F6QXN8_ORNAN, K7EDL8_ORNAN, K7EFI8_ORNAN
Mixed, incl. Arabinose metabolic process, and Blood coagulation, intrinsic pathway: F6TN11_ORNAN, F6YYB9_ORNAN, F7G035_ORNAN, F7G024_ORNAN, F7BRW6_ORNAN, F8, F6U586_ORNAN, MUC19, F7FZ68_ORNAN, GP9, CPN2, K7E9C1_ORNAN, K7EAC7_ORNAN, K7EAE0_ORNAN, VWF, K7EEL9_ORNAN
Ral GTPase-activating protein subunit alpha/beta, N-terminal domain, and GTPase activating protein binding: RALGAPA2, NKIRAS2, RALGAPA1, RALGAPB, K7EFI8_ORNAN
Blood coagulation, intrinsic pathway, and Immunoglobulin binding: F6YYB9_ORNAN, F7BRW6_ORNAN, F8, MUC19, GP9, CPN2, K7E9C1_ORNAN, K7EAE0_ORNAN, VWF, K7EEL9_ORNAN
Doublecortin domain-containing protein 1, and Positive regulation of synaptic vesicle exocytosis: CYB5D1, SLC4A8, F6Y7R1_ORNAN, F6SCN0_ORNAN, DCDC1
Blood coagulation, intrinsic pathway, and Immunoglobulin binding: F7BRW6_ORNAN, GP9, CPN2, K7E9C1_ORNAN, K7EEL9_ORNAN
Mixed, incl. Calcium-dependent phospholipid binding, and dGTP binding: TREX2, TMEM117, TAFA3, CPNE8, ZNF436, F6TVW0_ORNAN, CPNE7, CPNE4, PSME3IP1, F7E7J9_ORNAN, BCO2, RNASEH2A, SAMHD1, CPNE5, TMEM161B, F7FI05_ORNAN, F7FVF8_ORNAN, RNASEH2B, CPNE2, F6UWU5_ORNAN, F7FWQ9_ORNAN, CPNE3, NAALADL2, F6STI8_ORNAN, F6RUW7_ORNAN, F6VEK2_ORNAN, F6RKP4_ORNAN, K7E8Q9_ORNAN, K7E9A0_ORNAN, K7EA97_ORNAN, C16orf72, K7EDV9_ORNAN, K7EE07_ORNAN, CPNE9
Mixed, incl. Copine, and dGTP binding: TREX2, CPNE8, F6TVW0_ORNAN, F7E7J9_ORNAN, RNASEH2A, SAMHD1, CPNE5, F7FI05_ORNAN, F7FVF8_ORNAN, RNASEH2B, F6UWU5_ORNAN, CPNE3, F6STI8_ORNAN, F6RUW7_ORNAN, K7E8Q9_ORNAN, K7E9A0_ORNAN, K7EA97_ORNAN, C16orf72, K7EE07_ORNAN, CPNE9
Mixed, incl. Copine, and Copine: CPNE8, F7E7J9_ORNAN, CPNE5, F7FI05_ORNAN, F6UWU5_ORNAN, CPNE3, F6RUW7_ORNAN, K7E8Q9_ORNAN, K7EA97_ORNAN, K7EE07_ORNAN, CPNE9
Copine, and Copine: CPNE8, F6UWU5_ORNAN, CPNE3, K7E8Q9_ORNAN, K7EA97_ORNAN
Ribonuclease H2 complex, and dGTP binding: RNASEH2A, F7FVF8_ORNAN, RNASEH2B, F6STI8_ORNAN, C16orf72
Mixed, incl. Copine, and Retinal pigment epithelial membrane protein: TMEM117, TAFA3, CPNE7, CPNE4, BCO2, TMEM161B, NAALADL2, F6VEK2_ORNAN, F6RKP4_ORNAN, K7EDV9_ORNAN
